# RNA processing > mRNA silencing > miRNA pathway

Organism: Dioscorea dumetorum
Source: MapMan bin assignment (PLAZA 5.0)

RNA processing > mRNA silencing > miRNA pathway > DCL1-HYL1 miRNA biogenesis complex (6):
DDU283G0016 DDU444G0153 DDU469G0052 DDU506G0316 DDU507G0009 DDU556G0263

RNA processing > mRNA silencing > miRNA pathway > pri-miRNA-DCL1 association factor (DAWDLE) (1):
DDU314G0423

RNA processing > mRNA silencing > miRNA pathway > pri-miRNA recruitment factor (STV1) (6):
- DDU004G0010
- DDU272G0500
- DDU336G0017
- DDU340G0001
- DDU407G0661
- DDU477G0052

RNA processing > mRNA silencing > miRNA pathway > HYL1-interacting scaffold factor (CARP9) (1):
DDU440G0116

RNA processing > mRNA silencing > miRNA pathway > miRNA nuclear export factor (HASTY) (2):
DDU337G0003, DDU272G0159

RNA processing > mRNA silencing > miRNA pathway > miRNA nuclease (SDN1) (1):
- DDU506G0329

RNA processing > mRNA silencing > miRNA pathway > miRNA recruiting factor (AGO1/AGO10) (6):
DDU002G0041, DDU273G0373, DDU442G0004, DDU444G0195, DDU556G1372, DDU915G0023

RNA processing > mRNA silencing > miRNA pathway > AGO1-regulatory protein (SQN) (4):
- DDU539G0012
- DDU541G0011
- DDU833G0010
- DDU835G0009

Identifier: 16.9.2
Parent bin: RNA processing > mRNA silencing
Child terms with annotated genes: RNA processing > mRNA silencing > miRNA pathway > DCL1-HYL1 miRNA biogenesis complex (6); RNA processing > mRNA silencing > miRNA pathway > pri-miRNA-DCL1 association factor (DAWDLE) (1); RNA processing > mRNA silencing > miRNA pathway > pri-miRNA recruitment factor (STV1) (6); RNA processing > mRNA silencing > miRNA pathway > HYL1-interacting scaffold factor (CARP9) (1); RNA processing > mRNA silencing > miRNA pathway > miRNA nuclear export factor (HASTY) (2); RNA processing > mRNA silencing > miRNA pathway > miRNA nuclease (SDN1) (1); RNA processing > mRNA silencing > miRNA pathway > miRNA recruiting factor (AGO1/AGO10) (6); RNA processing > mRNA silencing > miRNA pathway > AGO1-regulatory protein (SQN) (4)
